Folate biosynthesis in Marvinbryantia formatexigens DSM 14469

Genome GCF_025148285.1 (Clostridia); 8 of 9 orthologous groups present.

- FolE, GTP cyclohydrolase I (COG0302; EC 3.5.4.16): NQ534_RS21195 (WP_040785307.1, 184 aa)
- NIF3, GTP cyclohydrolase II (COG0327; EC 3.5.4.16): NQ534_RS21315 (WP_040785325.1, 262 aa)
- PhoA, Alkaline phosphatase (COG1785; EC 3.1.3.1): NQ534_RS09205 (WP_074680080.1, 499 aa)
- FolB, Dihydroneopterin aldolase (COG1539; EC 4.1.2.25): NQ534_RS21180 (WP_006864234.1, 271 aa)
- FolK, 7,8-dihydro-6-hydroxymethylpterin-pyrophosphokinase (COG0801; EC 2.7.6.3): NQ534_RS21180 (WP_006864234.1, 271 aa)
- FolP, Dihydropteroate synthase (COG0294; EC 2.5.1.15): NQ534_RS21185 (WP_006864233.1, 268 aa)
- FolC, Folylpolyglutamate synthase/Dihydrofolate synthase (COG0285; EC 6.3.2.12;EC 6.3.2.17): NQ534_RS21110 (WP_040785314.1, 432 aa), NQ534_RS21200 (WP_040785306.1, 434 aa)
- FolA, Dihydrofolate reductase (COG0262; EC 1.5.1.3): NQ534_RS20375 (WP_006861834.1, 167 aa)
Not found in this genome: FolE2 (COG1469)
